Organism: Streptomyces triticirhizae. Proteins placed by automatic annotation (unreviewed entries).

Sub-pathway: iminoaspartate from L-aspartate (oxidase route)
Step 1 of 1: L-aspartate oxidase (EC 1.4.3.16). Genes: EBN88_27190 (A0A3M2KX08)
  L-aspartate + O2 = iminosuccinate + H2O2 [RHEA:25876]

Sub-pathway: nicotinate D-ribonucleotide from nicotinate
Step 1 of 1: nicotinate phosphoribosyltransferase (EC 6.3.4.21). Genes: EBN88_18715 (A0A3M2LJC4)
  5-phospho-alpha-D-ribose 1-diphosphate + nicotinate + ATP + H2O = nicotinate beta-D-ribonucleotide + ADP + phosphate + diphosphate [RHEA:36163]

Sub-pathway: quinolinate from L-kynurenine
Step 2 of 3: kynureninase (EC 3.7.1.3). Genes: kynU (EBN88_18240, A0A3M2LSE8)
  L-kynurenine + H2O = anthranilate + L-alanine + H(+) [RHEA:16813]
  3-hydroxy-L-kynurenine + H2O = 3-hydroxyanthranilate + L-alanine + H(+) [RHEA:25143]

Sub-pathway: quinolinate from iminoaspartate
Step 1 of 1: quinolinate synthase (EC 2.5.1.72). Genes: nadA (EBN88_11735, A0A3M2LUX3)
  iminosuccinate + dihydroxyacetone phosphate = quinolinate + phosphate + 2 H2O + H(+) [RHEA:25888]

Sub-pathway: nicotinate D-ribonucleotide from quinolinate
Step 1 of 1: nicotinate-nucleotide diphosphorylase (carboxylating) (EC 2.4.2.19). Genes: EBN88_27185 (A0A3M2KXI9)
  nicotinate beta-D-ribonucleotide + CO2 + diphosphate = quinolinate + 5-phospho-alpha-D-ribose 1-diphosphate + 2 H(+) [RHEA:12733]

Sub-pathway: deamido-NAD(+) from nicotinate D-ribonucleotide
Step 1 of 1: nicotinate-nucleotide adenylyltransferase (EC 2.7.7.18). Genes: nadD (EBN88_22715, A0A3M2LMI3)
  nicotinate beta-D-ribonucleotide + ATP + H(+) = deamido-NAD(+) + diphosphate [RHEA:22860]

Sub-pathway: NAD(+) from deamido-NAD(+) (L-Gln route)
Step 1 of 1: NAD(+) synthase (glutamine-hydrolyzing) (EC 6.3.5.1). Genes: nadE (EBN88_12150, A0A3M2LW36)
  deamido-NAD(+) + L-glutamine + ATP + H2O = L-glutamate + AMP + diphosphate + NAD(+) + H(+) [RHEA:24384]

Pathway: NAD(+) biosynthesis (cofactor biosynthesis) in Streptomyces triticirhizae.
